# Bacterial invasion of epithelial cells - Yersinia massiliensis
KEGG pathway yma05100
Organism: Yersinia massiliensis (Prokaryotes > Bacteria > Enterobacteria > Yersinia)
Derived from the reference map by orthology, which does not show that the pathway is active here.
Class: Human Diseases > Infectious disease: bacterial

[Genes]
DA391_01055: murein transglycosylase [K13735]
DA391_03570: hypothetical protein [K13735]
DA391_03690: hypothetical protein [K13735]
DA391_18545: LysM peptidoglycan-binding domain-containing protein [K13735]
DA391_20785: IpaC/SipC family type III secretion system effector [K13286]
DA391_20790: type III secretion protein [K13285]
